(R)-pantothenate biosynthesis in Oliverpabstia intestinalis

Class: Cofactor biosynthesis. Proteins placed by automatic annotation (unreviewed entries).

Sub-pathway: (R)-pantoate from 3-methyl-2-oxobutanoate
Step 2 of 2: 2-dehydropantoate 2-reductase (EC 1.1.1.169). Genes: FYJ57_10875 (A0A7X2TL87)
  (R)-pantoate + NADP(+) = 2-dehydropantoate + NADPH + H(+) [RHEA:16233]
